# Integrated stress response (ISR) signaling pathway - Miniopterus natalensis (Natal long-fingered bat)
KEGG pathway mna04156
Organism: Miniopterus natalensis (Natal long-fingered bat) (Eukaryotes > Animals > Mammals > Chiroptera)
The steps and any description are KEGG's general ones. This genome's genes are matched to them by orthology.
Class: Cellular Processes > Cell growth and death

Genes
EIF2S1 (107545674): eukaryotic translation initiation factor 2 subunit 1 isoform X1 [K03237]
EIF2S2 (107527808): eukaryotic translation initiation factor 2 subunit 2 isoform X1 [K03238]
EIF2B1 (107529688): translation initiation factor eIF-2B subunit alpha [K03239]
EIF2B5 (107541125): translation initiation factor eIF-2B subunit epsilon [K03240]
EIF2B3 (107526711): translation initiation factor eIF-2B subunit gamma [K03241]
EIF2S3 (107534261): translation initiation factor 2 subunit 3 [K03242]
107542210: translation initiation factor 2 subunit 3 [K03242]
EIF2B4 (107534471): translation initiation factor eIF-2B subunit delta [K03680]
EIF2B2 (107533830): translation initiation factor eIF-2B subunit beta [K03754]
HSPA9 (107530127): stress-70 protein, mitochondrial [K04043]
HSPD1 (107542700): 60 kDa heat shock protein, mitochondrial [K04077; EC 5.6.1.7]
HSP90AA1 (107536502): heat shock protein HSP 90-alpha [K04079]
HSP90AB1 (107536915): heat shock protein HSP 90-beta [K04079]
ATF4 (107531265): cyclic AMP-dependent transcription factor ATF-4 [K04374]
DDIT3 (107546204): DNA damage-inducible transcript 3 protein [K04452]
107536102: tumor necrosis factor receptor superfamily member 10A/B [K04722]
107540363: tumor necrosis factor receptor superfamily member 10A/B [K04722]
PPP1CC (107529564): serine/threonine-protein phosphatase PP1-gamma catalytic subunit [K06269; EC 3.1.3.16]
107533957: LOW QUALITY PROTEIN: serine/threonine-protein phosphatase PP1-gamma catalytic subunit-like [K06269; EC 3.1.3.16]
PPP1CB (107534692): serine/threonine-protein phosphatase PP1-beta catalytic subunit [K06269; EC 3.1.3.16]
MTOR (107540994): serine/threonine-protein kinase mTOR [K07203; EC 2.7.11.1]
RPTOR (107532063): regulatory-associated protein of mTOR isoform X1 [K07204]
CHAC1 (107542979): glutathione-specific gamma-glutamylcyclotransferase 1 [K07232; EC 4.3.2.7]
CHAC2 (107544312): putative glutathione-specific gamma-glutamylcyclotransferase 2 [K07232; EC 4.3.2.7]
MLST8 (107533377): target of rapamycin complex subunit LST8 isoform X1 [K08266]
DDIT4 (107545800): DNA-damage-inducible transcript 4 [K08270]
GABARAPL2 (107524724): gamma-aminobutyric acid receptor-associated protein-like 2 [K08341]
GABARAPL1 (107544101): gamma-aminobutyric acid receptor-associated protein-like 1 [K08341]
GABARAP (107544523): gamma-aminobutyric acid receptor-associated protein [K08341]
LONP1 (107525668): lon protease homolog, mitochondrial [K08675; EC 3.4.21.53]
EIF2AK3 (107528720): eukaryotic translation initiation factor 2-alpha kinase 3 isoform X1 [K08860; EC 2.7.11.1]
ATF3 (107542010): cyclic AMP-dependent transcription factor ATF-3 [K09032]
ATF5 (107531788): cyclic AMP-dependent transcription factor ATF-5 [K09044]
HSPA5 (107535485): 78 kDa glucose-regulated protein [K09490; EC 5.6.1.10]
PMAIP1 (107545406): phorbol-12-myristate-13-acetate-induced protein 1 [K10131]
BBC3 (107540044): bcl-2-binding component 3 [K10132]
TELO2 (107533403): telomere length regulation protein [K11137]
PPP1R15A (107531903): protein phosphatase 1 regulatory subunit 15A [K14019]
AKT1S1 (107531871): proline-rich AKT1 substrate 1 isoform X1 [K16184]
EIF2AK1 (107533921): eukaryotic translation initiation factor 2-alpha kinase 1 [K16194; EC 2.7.11.1]
EIF2AK2 (107541819): interferon-induced, double-stranded RNA-activated protein kinase isoform X1 [K16195; EC 2.7.11.1]
EIF2AK4 (107542988): eIF-2-alpha kinase GCN2 [K16196; EC 2.7.11.1]
PPP1R15B (107538652): protein phosphatase 1 regulatory subunit 15B [K17558]
TRIB3 (107527749): tribbles homolog 3 [K19518]
GRB10 (107525993): growth factor receptor-bound protein 10 [K20064]
DEPTOR (107533129): DEP domain-containing mTOR-interacting protein [K20402]
TTI1 (107542153): TELO2-interacting protein 1 [K20403]
FGF21 (107531851): fibroblast growth factor 21 [K22429]
CHCHD2 (107524396): coiled-coil-helix-coiled-coil-helix domain-containing protein 2 [K22758]
CHCHD10 (107530481): coiled-coil-helix-coiled-coil-helix domain-containing protein 10, mitochondrial [K22759]
OMA1 (107536969): metalloendopeptidase OMA1, mitochondrial [K23010; EC 3.4.24.-]
